Organism: Homo sapiens
Modification: phosphorylation
Evidence: text mining, prediction, high-throughput screens or automatic expansion of pathway diagrams; not curated as such by hand; the effect may be indirect

Proteins and sites reported downstream:
1. DGCR8: Tyr267 [PhosphoNetworks]

Upstream protein: NPR2
Protein name: Atrial natriuretic peptide receptor 2